Pathway: beta-Alanine metabolism - Novibacillus thermophilus
KEGG pathway ntr00410
Organism: Novibacillus thermophilus (Prokaryotes > Bacteria > Bacilli > Novibacillus)
Projected from a reference pathway through KEGG orthologs, so not all of it need apply to this organism.
Class: Metabolism > Metabolism of other amino acids

## Reactions
Propanoyl-CoA <=> Propenoyl-CoA. Electron-transferring flavoprotein + Propanoyl-CoA <=> Reduced electron-transferring flavoprotein + Propenoyl-CoA (R04432, EC 1.3.8.1). Catalysed by butyryl-CoA dehydrogenase: B0W44_17175.
3-Oxopropanoate => Acetyl-CoA. 3-Oxopropanoate + CoA + NAD+ <=> Acetyl-CoA + CO2 + NADH + H+ (R00705, EC 1.2.1.18, 1.2.1.27). Catalysed by malonate-semialdehyde dehydrogenase (acetylating) / methylmalonate-semialdehyde dehydrogenase: B0W44_10875, B0W44_07235.
3-Oxopropanoate => Acetyl-CoA. 3-Oxopropanoate + CoA + NADP+ <=> Acetyl-CoA + CO2 + NADPH + H+ (R00706, EC 1.2.1.18). Catalysed by malonate-semialdehyde dehydrogenase (acetylating) / methylmalonate-semialdehyde dehydrogenase: B0W44_10875, B0W44_07235.
beta-Alanine <=> 3-Oxopropanoate. beta-Alanine + 2-Oxoglutarate <=> 3-Oxopropanoate + L-Glutamate (R00908, EC 2.6.1.19). Catalysed by 4-aminobutyrate aminotransferase: B0W44_11545; 4-aminobutyrate aminotransferase / (S)-3-amino-2-methylpropionate transaminase / 5-aminovalerate transaminase: B0W44_04085, B0W44_09660.
beta-Alanine => Pantothenate. ATP + (R)-Pantoate + beta-Alanine <=> AMP + Diphosphate + Pantothenate (R02473, EC 6.3.2.1). Catalysed by pantoate--beta-alanine ligase: B0W44_14225.
L-Aspartate => beta-Alanine. L-Aspartate <=> beta-Alanine + CO2 (R00489, EC 4.1.1.11). Catalysed by aspartate 1-decarboxylase: B0W44_14230.
3-Ureidopropionate <=> beta-Alanine. 3-Ureidopropionate + H2O <=> beta-Alanine + CO2 + Ammonia (R00905, EC 3.5.1.6). Catalysed by beta-ureidopropionase: B0W44_01590.
